ErbB signaling pathway - Crotalus tigris (Tiger rattlesnake)
KEGG pathway ctig04012
Organism: Crotalus tigris (Tiger rattlesnake) (Eukaryotes > Animals > Reptiles > Squamata)
The steps and any description are KEGG's general ones. This genome's genes are matched to them by orthology.
Class: Environmental Information Processing > Signal transduction

## Interactions and regulation (reference wiring, genes placed by orthology)
EGF activates EGFR.
EGFR activates PLCG1/PLCG2/120319640 [PLCG1], 120309721 [STAT5B], CRKL/CRK/120302228 [CRK] and SHC1 group (SHC1, SHC2, SHC3, SHC4) by phosphorylation.
EGFR activates SRC and GRB2.
PLCG1/PLCG2/120319640 [PLCG1] is linked to CAMK2A group (CAMK2A, CAMK2B, CAMK2G, CAMK2D) via D-myo-Inositol 1,4,5-trisphosphate.
PLCG1/PLCG2/120319640 [PLCG1] is linked to PRKCA/PRKCB/PRKCG via Diacylglycerol.
SRC activates PTK2 by phosphorylation.
CRKL/CRK/120302228 [CRK] activates ABL1/ABL2.
SHC1 group activates GRB2.
GRB2 activates SOS1/SOS2.
SOS1/SOS2 activates HRAS group (HRAS, KRAS, NRAS, 120304533 [KRAS]).
HRAS group activates BRAF/RAF1/ARAF.
BRAF/RAF1/ARAF activates MAP2K1/MAP2K2 by phosphorylation.
MAP2K1/MAP2K2 activates MAPK1/120304407 [ERK] by phosphorylation.
MAPK1/120304407 [ERK] activates MYC and ELK1 by phosphorylation.
GRB2 activates GAB1.
GAB1 activates PIK3CB group (PIK3CB, PIK3CA, PIK3CD, PIK3R2, PIK3R1, 120299739 [PIK3CA_B_D], 120297322 [PIK3R1_2_3]).
PIK3CB group is linked to AKT1/AKT2/AKT3 via Phosphatidylinositol-3,4,5-trisphosphate.
AKT1/AKT2/AKT3 activates MTOR by phosphorylation.
AKT1/AKT2/AKT3 inhibits BAD, GSK3B, CDKN1B and CDKN1A/120313065 [CDKN1A] by phosphorylation.
MTOR activates RPS6KB2/RPS6KB1 by phosphorylation.
MTOR inhibits EIF4EBP1 by phosphorylation.
EGFR activates PLCG1/PLCG2/120319640 [PLCG1], CBL/CBLC/CBLB, 120309721 [STAT5B] and CRKL/CRK/120302228 [CRK] by phosphorylation.
EGFR activates SRC and GRB2.
EGFR acts indirectly on NCK2.
NCK2 activates PAK1 group (PAK1, PAK2, PAK3, PAK4, PAK5, 120301771 [PAK2], 120307664 [PAK6]).
PAK1 group acts indirectly on MAP2K4/MAP2K7.
MAP2K4/MAP2K7 activates MAPK9/MAPK8/120307740 [JNK] by phosphorylation.
MAPK9/MAPK8/120307740 [JNK] activates JUN and ELK1 by phosphorylation.
TGFA activates EGFR.
AREG activates EGFR.
BTC activates EGFR and ERBB4.
ERBB4 activates SHC1 group by phosphorylation.
ERBB4 activates GRB2 and PIK3CB group.
ERBB4 activates 120309721 [STAT5B] by phosphorylation.
HBEGF activates EGFR and ERBB4.
120302778 [EREG] activates EGFR and ERBB4.
ERBB2 activates SHC1 group by phosphorylation.
ERBB2 activates GRB2.
120318190 [NRG1] activates ERBB3 and ERBB4.
ERBB3 activates PIK3CB group.
NRG2 activates ERBB3 and ERBB4.
The complex of ERBB3 + ERBB2 activates SHC1 group by phosphorylation.
The complex of ERBB3 + ERBB2 activates GRB2.
NRG3 activates ERBB4.
NRG4 activates ERBB4.
The complex of ERBB4 + ERBB2 activates SHC1 group by phosphorylation.
The complex of ERBB4 + ERBB2 activates GRB2 and PIK3CB group.

## Genes
120299739: phosphatidylinositol 4,5-bisphosphate 3-kinase catalytic subunit alpha isoform-like isoform X1 [K00922; EC 2.7.1.153]
PIK3CB (120308507): phosphatidylinositol 4,5-bisphosphate 3-kinase catalytic subunit beta isoform isoform X1 [K00922; EC 2.7.1.153]
PIK3CA (120313478): phosphatidylinositol 4,5-bisphosphate 3-kinase catalytic subunit alpha isoform [K00922; EC 2.7.1.153]
PIK3CD (120319021): phosphatidylinositol 4,5-bisphosphate 3-kinase catalytic subunit delta isoform isoform X1 [K00922; EC 2.7.1.153]
PLCG1 (120311643): 1-phosphatidylinositol 4,5-bisphosphate phosphodiesterase gamma-1 isoform X1 [K01116; EC 3.1.4.11]
120319640: 1-phosphatidylinositol 4,5-bisphosphate phosphodiesterase gamma-1-like isoform X1 [K01116; EC 3.1.4.11]
BAD (120317124): bcl2-associated agonist of cell death [K02158]
120297322: phosphoinositide-3-kinase regulatory subunit alpha/beta/delta [K02649]
PIK3R2 (120305981): phosphatidylinositol 3-kinase regulatory subunit beta isoform X1 [K02649]
PIK3R1 (120318076): phosphatidylinositol 3-kinase regulatory subunit alpha isoform X1 [K02649]
PRKCA (120300008): protein kinase C alpha type [K02677; EC 2.7.11.13]
HRAS (120302590): GTPase HRas [K02833]
GSK3B (120318667): glycogen synthase kinase-3 beta isoform X1 [K03083; EC 2.7.11.26]
SOS1 (120297810): son of sevenless [K03099]
SOS2 (120301817): son of sevenless [K03099]
EGF (120305920): epidermal growth factor [K04357]
EGFR (120305219): epidermal growth factor receptor isoform X1 [K04361; EC 2.7.10.1]
GRB2 (120307788): growth factor receptor-bound protein 2 [K04364]
BRAF (120316323): serine\/threonine-protein kinase B-raf isoform X1 [K04365; EC 2.7.11.1]
RAF1 (120307629): RAF proto-oncogene serine/threonine-protein kinase isoform X1 [K04366; EC 2.7.11.1]
MAP2K1 (120320137): dual specificity mitogen-activated protein kinase kinase 1 [K04368; EC 2.7.12.2]
MAP2K2 (120305410): dual specificity mitogen-activated protein kinase kinase 2 [K04369; EC 2.7.12.2]
MAPK1 (120303124): mitogen-activated protein kinase 1 [K04371; EC 2.7.11.24]
120304407: mitogen-activated protein kinase 1-like [K04371; EC 2.7.11.24]
ELK1 (120297591): ETS domain-containing protein Elk-1 isoform X1 [K04375]
MYC (120304829): myc proto-oncogene protein isoform X1 [K04377]
PAK1 (120320166): serine\/threonine-protein kinase PAK 1 [K04409; EC 2.7.11.1]
120301771: serine\/threonine-protein kinase PAK 2-like [K04410; EC 2.7.11.1]
PAK2 (120315568): serine\/threonine-protein kinase PAK 2 [K04410; EC 2.7.11.1]
MAP2K4 (120298338): dual specificity mitogen-activated protein kinase kinase 4 isoform X1 [K04430; EC 2.7.12.2]
MAP2K7 (120304578): dual specificity mitogen-activated protein kinase kinase 7 [K04431; EC 2.7.12.2]
CRKL (120297947): C-crk adapter molecule crk [K04438]
120302228: C-crk adapter molecule crk [K04438]
CRK (120319409): C-crk adapter molecule crk [K04438]
120307740: mitogen-activated protein kinase 10 isoform X1 [K04440; EC 2.7.11.24]
MAPK9 (120317739): mitogen-activated protein kinase 9 isoform X1 [K04440; EC 2.7.11.24]
MAPK8 (120319588): mitogen-activated protein kinase 8 isoform X1 [K04440; EC 2.7.11.24]
JUN (120297354): transcription factor AP-1 [K04448]
AKT1 (120312169): RAC-alpha serine/threonine-protein kinase isoform X1 [K04456; EC 2.7.11.1]
AKT2 (120316371): RAC-beta serine/threonine-protein kinase isoform X1 [K04456; EC 2.7.11.1]
AKT3 (120318620): RAC-gamma serine/threonine-protein kinase isoform X1 [K04456; EC 2.7.11.1]
CAMK2A (120306873): calcium/calmodulin-dependent protein kinase type II subunit alpha isoform X1 [K04515; EC 2.7.11.17]
CAMK2B (120313925): calcium/calmodulin-dependent protein kinase type II subunit beta isoform X1 [K04515; EC 2.7.11.17]
CAMK2G (120315521): calcium/calmodulin-dependent protein kinase type II subunit gamma isoform X1 [K04515; EC 2.7.11.17]
CAMK2D (120316087): calcium/calmodulin-dependent protein kinase type II subunit delta isoform X1 [K04515; EC 2.7.11.17]
RPS6KB2 (120306946): ribosomal protein S6 kinase beta-2 [K04688; EC 2.7.11.1]
RPS6KB1 (120310973): ribosomal protein S6 kinase beta-1 [K04688; EC 2.7.11.1]
CBL (120311285): E3 ubiquitin-protein ligase CBL [K04707; EC 2.3.2.27]
CBLC (120312027): E3 ubiquitin-protein ligase CBL-C isoform X1 [K04707; EC 2.3.2.27]
ERBB2 (120315180): receptor tyrosine-protein kinase erbB-2 isoform X1 [K05083; EC 2.7.10.1]
ERBB3 (120300557): receptor tyrosine-protein kinase erbB-3 [K05084; EC 2.7.10.1]
ERBB4 (120318875): receptor tyrosine-protein kinase erbB-4 [K05085; EC 2.7.10.1]
120318190: neuregulin 1 [K05455]
NRG2 (120300217): neuregulin 2 [K05456]
NRG3 (120307979): neuregulin 3 [K05457]
NRG4 (120305569): neuregulin 4 [K05458]
SRC (120311632): proto-oncogene tyrosine-protein kinase Src isoform X1 [K05704; EC 2.7.10.2]
PTK2 (120304233): focal adhesion kinase 1 isoform X1 [K05725; EC 2.7.10.2]
PAK3 (120316249): serine\/threonine-protein kinase PAK 3 isoform X1 [K05733; EC 2.7.11.1]
PAK4 (120316404): serine\/threonine-protein kinase PAK 4 isoform X1 [K05734; EC 2.7.11.1]
120307664: serine\/threonine-protein kinase PAK 6-like isoform X1 [K05735; EC 2.7.11.1]
PAK5 (120315296): serine\/threonine-protein kinase PAK 5 isoform X1 [K05736; EC 2.7.11.1]
PLCG2 (120312591): 1-phosphatidylinositol 4,5-bisphosphate phosphodiesterase gamma-2 [K05859; EC 3.1.4.11]
SHC1 (120317081): SHC-transforming protein 1 [K06279]
ABL1 (120308714): tyrosine-protein kinase ABL1 isoform X1 [K06619; EC 2.7.10.2]
CDKN1B (120313063): cyclin-dependent kinase inhibitor 1B [K06624]
CDKN1A (120298948): cyclin-dependent kinase inhibitor 1A [K06625]
120313065: cyclin-dependent kinase inhibitor 1A [K06625]
MTOR (120319057): serine/threonine-protein kinase mTOR isoform X1 [K07203; EC 2.7.11.1]
EIF4EBP1 (120303427): eukaryotic translation initiation factor 4E binding protein 1 [K07205]
120304533: GTPase KRas [K07827]
KRAS (120309804): GTPase KRas isoform X1 [K07827]
NRAS (120314134): GTPase NRas [K07828]
HBEGF (120300294): heparin-binding EGF-like growth factor [K08523]
TGFA (120299367): transforming growth factor, alpha [K08774]
ARAF (120306657): serine\/threonine-protein kinase A-Raf isoform X1 [K08845; EC 2.7.11.1]
ABL2 (120305398): tyrosine-protein kinase ABL2 isoform X1 [K08887; EC 2.7.10.2]
GAB1 (120306200): GRB2-associated-binding protein 1 [K09593]
AREG (120302726): amphiregulin [K09782]
BTC (120302769): betacellulin [K09783]
120302778: epiregulin [K09784]
120309721: signal transducer and activator of transcription 5B isoform X1 [K11224]
SHC2 (120297060): SHC-transforming protein 2 [K17447]
SHC3 (120316152): SHC-transforming protein 3 [K17448]
SHC4 (120315185): SHC-transforming protein 4 [K17449]
PRKCB (120310838): protein kinase C beta type isoform X1 [K19662; EC 2.7.11.13]
PRKCG (120304480): protein kinase C gamma type isoform X1 [K19663; EC 2.7.11.13]
NCK2 (120301035): NCK adaptor protein 2 [K19862]
CBLB (120317929): E3 ubiquitin-protein ligase CBL-B isoform X1 [K22517; EC 2.3.2.27]
